Organism: Chimaeribacter californicus. Proteins placed by automatic annotation (unreviewed entries).

Sub-pathway: 4-methyl-5-(2-phosphoethyl)-thiazole from 5-(2-hydroxyethyl)-4-methylthiazole
Step 1 of 1: hydroxyethylthiazole kinase (EC 2.7.1.50). Genes: thiM (CYR55_11420, A0A2N5E661)
  5-(2-hydroxyethyl)-4-methylthiazole + ATP = 4-methyl-5-(2-phosphooxyethyl)-thiazole + ADP + H(+) [RHEA:24212]

Sub-pathway: thiamine phosphate from 4-amino-2-methyl-5-diphosphomethylpyrimidine and 4-methyl-5-(2-phosphoethyl)-thiazole
Step 1 of 1: thiamine phosphate synthase (EC 2.5.1.3). Genes: thiE (CYR55_21840, A0A2N5DUZ0)
  2-[(2R,5Z)-2-carboxy-4-methylthiazol-5(2H)-ylidene]ethyl phosphate + 4-amino-2-methyl-5-(diphosphooxymethyl)pyrimidine + 2 H(+) = thiamine phosphate + CO2 + diphosphate [RHEA:47844]
  4-methyl-5-(2-phosphooxyethyl)-thiazole + 4-amino-2-methyl-5-(diphosphooxymethyl)pyrimidine + H(+) = thiamine phosphate + diphosphate [RHEA:22328]
  2-(2-carboxy-4-methylthiazol-5-yl)ethyl phosphate + 4-amino-2-methyl-5-(diphosphooxymethyl)pyrimidine + 2 H(+) = thiamine phosphate + CO2 + diphosphate [RHEA:47848]

Sub-pathway: thiamine phosphate from thiamine
Step 1 of 1: thiamine kinase (EC 2.7.1.89). Genes: thiK (CYR55_01050, A0A2N5EFX4)
  thiamine + ATP = thiamine phosphate + ADP + H(+) [RHEA:12012]

Sub-pathway: thiamine diphosphate from thiamine phosphate
Step 1 of 1: thiamine-phosphate kinase (EC 2.7.4.16). Genes: thiL (CYR55_07915, A0A2N5E9T0)
  thiamine phosphate + ATP = thiamine diphosphate + ADP [RHEA:15913]

Not placed at a step:
Member: tRNA uracil 4-sulfurtransferase (EC 2.8.1.4). Genes: thiI (CYR55_07945, A0A2N5E9T1)
  [ThiI sulfur-carrier protein]-S-sulfanyl-L-cysteine + a uridine in tRNA + 2 reduced [2Fe-2S]-[ferredoxin] + ATP + H(+) = [ThiI sulfur-carrier protein]-L-cysteine + a 4-thiouridine in tRNA + 2 oxidized [2Fe-2S]-[ferredoxin] + AMP + diphosphate [RHEA:24176]
  [ThiS sulfur-carrier protein]-C-terminal Gly-Gly-AMP + S-sulfanyl-L-cysteinyl-[cysteine desulfurase] + AH2 = [ThiS sulfur-carrier protein]-C-terminal-Gly-aminoethanethioate + L-cysteinyl-[cysteine desulfurase] + A + AMP + 2 H(+) [RHEA:43340]
Member: phosphomethylpyrimidine synthase (EC 4.1.99.17). Genes: thiC (CYR55_21835, A0A2N5DUX8)
  5-amino-1-(5-phospho-beta-D-ribosyl)imidazole + S-adenosyl-L-methionine = 4-amino-2-methyl-5-(phosphooxymethyl)pyrimidine + CO + 5'-deoxyadenosine + formate + L-methionine + 3 H(+) [RHEA:24840]
Member: thiazole synthase (EC 2.8.1.10). Genes: thiG (CYR55_21855, A0A2N5DUU7)
  [ThiS sulfur-carrier protein]-C-terminal-Gly-aminoethanethioate + 2-iminoacetate + 1-deoxy-D-xylulose 5-phosphate = [ThiS sulfur-carrier protein]-C-terminal Gly-Gly + 2-[(2R,5Z)-2-carboxy-4-methylthiazol-5(2H)-ylidene]ethyl phosphate + 2 H2O + H(+) [RHEA:26297]
Other members. Genes: thiD (CYR55_11425, A0A2N5E660)

Pathway: thiamine diphosphate biosynthesis (cofactor biosynthesis) in Chimaeribacter californicus.
